MapMan bin: Cytoskeleton organisation > microfilament network > actin polymerisation > SCAR/WAVE ARP2/3-activating complex > component SCAR
Species: Zoysia japonica ssp. nagirizaki
Database: MapMan bin assignment (PLAZA 5.0)
Identifier: 20.2.2.2.4
Parent bin: Cytoskeleton organisation > microfilament network > actin polymerisation > SCAR/WAVE ARP2/3-activating complex

Genes assigned to this bin (7):
Zjn_sc00003.1.g03420.1.sm.mkhc, Zjn_sc00044.1.g05360.1.am.mk, Zjn_sc00026.1.g01440.1.am.mk, Zjn_sc00026.1.g01430.1.sm.mkhc, Zjn_sc00014.1.g08240.1.sm.mkhc, Zjn_sc00002.1.g04740.1.sm.mk, Zjn_sc00043.1.g03740.1.am.mk
